RNA processing > RNA modification > acetylation
Davidia involucrata, MapMan bin assignment (PLAZA 5.0)

Identifier: 16.5.9
Parent bin: RNA processing > RNA modification
Child terms with annotated genes: RNA processing > RNA modification > acetylation > tRNA/rRNA cytidine acetyltransferase (1); RNA processing > RNA modification > acetylation > adaptor protein (2)

RNA processing > RNA modification > acetylation > tRNA/rRNA cytidine acetyltransferase (1):
Dinv19469

RNA processing > RNA modification > acetylation > adaptor protein (2):
Dinv22152, Dinv36213
